Clusters of the STRING functional association network
Organism: Brochothrix thermosphacta
Each line gives the genes, then the name.

walR, walK, ODJ58678.1, walI, ODJ58948.1 -> Mixed, incl. tRNA 3-trailer cleavage, and PAS domain
PmvaK, mvaD, mvk, ODJ58670.1, ODJ58671.1 -> GHMP kinases C terminal , and Two-component system
glmM, ODJ60494.1, ODJ60496.1, ODJ59647.1, ODJ59648.1, ODJ60497.1, ODJ59649.1, ODJ59650.1, ODJ59651.1, ODJ59652.1, ODJ59913.1, ODJ59914.1, nupN, ODJ59916.1, nupP, nupQ, ODJ59919.1, ODJ59920.1, ODJ59930.1, tagH, ODJ59932.1, ODJ59933.1, ODJ59950.1, glmU, ODJ58718.1, ODJ58728.1, ODJ58806.1, ODJ58807.1, ODJ58809.1, galU, ODJ58811.1, ODJ58812.1, ODJ58814.1, ODJ58815.1, ODJ58882.1, ODJ58928.1, yubA, ODJ58353.1, ODJ58354.1, murAB, ODJ57755.1, murA, ODJ57882.1, tagO, ODJ57770.1, ODJ57771.1, ODJ57772.1, ODJ57773.1, ODJ57774.1, ODJ57775.1, ODJ57776.1, ODJ57777.1, ODJ57778.1, ODJ57779.1, ODJ57780.1, ODJ57591.1, mprF, ODJ57593.1, ODJ57594.1, ODJ57595.1 -> Mixed, incl. Cell wall biogenesis, and Polysaccharide biosynthetic process
glmM, ODJ60494.1, ODJ60496.1, ODJ59647.1, ODJ59648.1, ODJ60497.1, ODJ59649.1, ODJ59650.1, ODJ59651.1, ODJ59652.1, ODJ59930.1, tagH, ODJ59932.1, ODJ59933.1, ODJ59950.1, glmU, ODJ58718.1, ODJ58806.1, ODJ58807.1, ODJ58809.1, galU, ODJ58811.1, ODJ58812.1, ODJ58814.1, ODJ58815.1, ODJ58882.1, yubA, murAB, ODJ57755.1, murA, ODJ57882.1, tagO, ODJ57770.1, ODJ57771.1, ODJ57772.1, ODJ57773.1, ODJ57774.1, ODJ57775.1, ODJ57776.1, ODJ57777.1, ODJ57778.1, ODJ57779.1, ODJ57780.1, ODJ57591.1, mprF, ODJ57593.1, ODJ57594.1, ODJ57595.1 -> Mixed, incl. Cell wall biogenesis, and Polysaccharide biosynthetic process
ODJ59982.1, rpoZ, dinG, rpoB, rpoC, rpoA -> RNA polymerase, and Helicase/UvrB, N-terminal
glmM, ODJ60496.1, ODJ59647.1, ODJ59648.1, ODJ60497.1, ODJ59649.1, ODJ59650.1, ODJ59651.1, ODJ59652.1, ODJ59930.1, tagH, ODJ59932.1, ODJ59933.1, ODJ59950.1, glmU, ODJ58718.1, ODJ58806.1, ODJ58807.1, ODJ58809.1, galU, ODJ58811.1, ODJ58812.1, ODJ58882.1, murAB, ODJ57755.1, murA, ODJ57882.1, tagO, ODJ57770.1, ODJ57771.1, ODJ57772.1, ODJ57773.1, ODJ57774.1, ODJ57775.1, ODJ57776.1, ODJ57777.1, ODJ57778.1, ODJ57779.1, ODJ57780.1 -> Mixed, incl. Cell wall biogenesis, and Polysaccharide biosynthetic process
ODJ60496.1, ODJ59647.1, ODJ59648.1, ODJ60497.1, ODJ59649.1, ODJ59650.1, ODJ59651.1, ODJ59652.1, ODJ59930.1, tagH, ODJ59932.1, ODJ59950.1, ODJ58806.1, ODJ58807.1, ODJ58809.1, galU, ODJ58811.1, ODJ58812.1 -> Mixed, incl. CDP-Glycerol:Poly(glycerophosphate) glycerophosphotransferase , and Serine aminopeptidase, S33
ODJ60497.1, ODJ59649.1, ODJ59650.1, ODJ59651.1, ODJ59652.1, ODJ59930.1, tagH, ODJ59932.1, ODJ58807.1, ODJ58809.1, galU, ODJ58811.1 -> Mixed, incl. CDP-Glycerol:Poly(glycerophosphate) glycerophosphotransferase , and ABC-2 transporter
ODJ59930.1, tagH, ODJ59932.1, ODJ58807.1, ODJ58809.1, galU -> CDP-Glycerol:Poly(glycerophosphate) glycerophosphotransferase , and ABC-2 transporter
ODJ60497.1, ODJ59649.1, ODJ59650.1, ODJ59651.1, ODJ59652.1, ODJ58811.1 -> CDP-Glycerol:Poly(glycerophosphate) glycerophosphotransferase , and Glycosyltransferase like family 2
glmM, glmU, ODJ58718.1, murAB, ODJ57755.1, murA, ODJ57882.1, tagO, ODJ57770.1, ODJ57771.1, ODJ57772.1, ODJ57773.1, ODJ57774.1, ODJ57775.1, ODJ57776.1, ODJ57777.1, ODJ57778.1, ODJ57779.1, ODJ57780.1 -> Mixed, incl. Polysaccharide biosynthetic process, and O-Antigen nucleotide sugar biosynthesis
ODJ57882.1, tagO, ODJ57770.1, ODJ57771.1, ODJ57772.1, ODJ57773.1, ODJ57774.1, ODJ57775.1, ODJ57776.1, ODJ57778.1, ODJ57779.1, ODJ57780.1 -> Mixed, incl. Polysaccharide biosynthetic process, and Galactose metabolic process
ODJ57771.1, ODJ57772.1, ODJ57773.1, ODJ57774.1, ODJ57776.1, ODJ57778.1, ODJ57780.1 -> Polysaccharide biosynthetic process, and Galactose metabolic process
ODJ58718.1, murAB, ODJ57755.1, murA, ODJ57777.1 -> UDP-N-acetylglucosamine 2-epimerase, and UDP-N-acetylgalactosamine metabolic process
ODJ60494.1, yubA, ODJ57591.1, mprF, ODJ57593.1, ODJ57594.1, ODJ57595.1 -> Mixed, incl. Antibiotic resistance, and Acyltransferase family
ODJ59913.1, ODJ59914.1, nupN, ODJ59916.1, nupP, nupQ, ODJ59919.1, ODJ59920.1, ODJ58728.1, ODJ58928.1, ODJ58353.1, ODJ58354.1 -> Mixed, incl. ABC transporter, permease, and Periplasmic binding protein-like I
ODJ59914.1, nupN, ODJ59916.1, nupP, nupQ -> ABC transporter, permease, and Knr4/Smi1-like domain superfamily
ODJ59913.1, ODJ58728.1, ODJ58928.1, ODJ58353.1, ODJ58354.1 -> Mixed, incl. Glutathione peroxidase activity, and Carboxypeptidase
ODJ59482.1, ODJ59483.1, ODJ59484.1, ODJ59486.1, ODJ59547.1, pepF, ODJ59624.1, ODJ59625.1, ODJ59626.1, ODJ59627.1, ODJ59823.1, ODJ60317.1, ODJ60318.1, ODJ60428.1, ODJ60443.1, ODJ60444.1, ODJ60543.1, ODJ60445.1, ODJ60446.1, ODJ60447.1, ODJ60448.1, ODJ60449.1, ODJ58963.1, rlmI, yplQ, ODJ58166.1, ykuP, ODJ58218.1, ODJ58219.1, ODJ58220.1, ODJ57887.1, ODJ57852.1, pepT -> Mixed, incl. Exopeptidase activity, and Disulfide oxidoreductase activity
ODJ59482.1, ODJ59483.1, ODJ59484.1, ODJ59486.1, ODJ59547.1, pepF, ODJ59624.1, ODJ59625.1, ODJ59626.1, ODJ59627.1, ODJ59823.1, ODJ60317.1, ODJ60318.1, ODJ58166.1, ykuP, ODJ58218.1, ODJ58219.1, ODJ58220.1, ODJ57887.1, ODJ57852.1, pepT -> Mixed, incl. Aminopeptidase, and Peptidase M42
ODJ59547.1, pepF, ODJ59624.1, ODJ59625.1, ODJ59626.1, ODJ59627.1, ODJ59823.1, ODJ58166.1, ykuP, ODJ58218.1, ODJ58219.1, ODJ58220.1, ODJ57887.1, ODJ57852.1, pepT -> Mixed, incl. Aminopeptidase, and Peptidase M42
pepF, ODJ59627.1, ODJ59823.1, ODJ58166.1, pepT -> Peptidase M42, and Aminopeptidase
ODJ59547.1, ODJ59624.1, ODJ59625.1, ODJ59626.1, ODJ57887.1, ODJ57852.1 -> Mixed, incl. Glucosamine 6-phosphate N-acetyltransferase, and Esterase-like
ODJ59482.1, ODJ59483.1, ODJ59484.1, ODJ59486.1, ODJ60317.1, ODJ60318.1 -> Mixed, incl. Thioredoxin, and Peptidyl-serine acetylation
secA, yajC, secF, ffh, ftsY, yidC, secG, secA-2, secE, secY -> Bacterial secretion system
ODJ60428.1, ODJ60443.1, ODJ60444.1, ODJ60543.1, ODJ60445.1, ODJ60446.1, ODJ60447.1, ODJ60448.1, ODJ60449.1, ODJ58963.1, rlmI, yplQ -> Mixed, incl. Ribonucleoside-diphosphate reductase complex, and Glutaredoxin
ODJ60543.1, ODJ60445.1, ODJ60446.1, ODJ60447.1, ODJ60448.1 -> Ribonucleoside-diphosphate reductase complex, and Peptidase M32, carboxypeptidase Taq
ODJ59521.1, ODJ59522.1, ODJ59523.1, ODJ60493.1, tcyP, ODJ59795.1, ODJ59878.1, ODJ59879.1, pfpI, ODJ60133.1, ODJ60204.1, ODJ58650.1, metP, metN, metQ, ODJ58869.1, chrB, chrA, ODJ58872.1, ODJ58891.1, tpx, thiI, ODJ58131.1, glnK, amtB, sufB, sufU, sufS, sufD, sufC, ODJ58306.1, metQ-2, ODJ58308.1, metN-2, ODJ58310.1, yusI, ODJ58314.1, ODJ58412.1, ODJ58315.1, ODJ58330.1, ODJ58331.1, ODJ58332.1, ODJ57847.1, ODJ57848.1, ODJ57849.1, ODJ57850.1, ODJ57851.1, ODJ57652.1, ODJ57653.1, cymR, ODJ57655.1, ODJ57656.1 -> Mixed, incl. Iron-sulfur cluster assembly, and Amino acid transport
secF, yidC, secG, secE, secY -> Protein transport
ODJ59521.1, ODJ59522.1, ODJ59523.1, ODJ60493.1, ODJ59878.1, ODJ59879.1, pfpI, tpx, thiI, ODJ58131.1, glnK, amtB, sufB, sufU, sufS, sufD, sufC, ODJ57847.1, ODJ57848.1, ODJ57849.1, ODJ57850.1, ODJ57851.1, ODJ57652.1, ODJ57653.1, cymR, ODJ57655.1, ODJ57656.1 -> Mixed, incl. Iron-sulfur cluster assembly, and Transcription regulator Rrf2-type, conserved site
ODJ59521.1, ODJ59522.1, ODJ59523.1, ODJ60493.1, ODJ59878.1, ODJ59879.1, pfpI, tpx, thiI, ODJ58131.1, sufB, sufU, sufS, sufD, sufC, ODJ57847.1, ODJ57848.1, ODJ57849.1, ODJ57850.1, ODJ57851.1, ODJ57652.1 -> Mixed, incl. Iron-sulfur cluster assembly, and Sulfurtransferase activity
ODJ60493.1, pfpI, tpx, thiI, ODJ58131.1, sufB, sufU, sufS, sufD, sufC, ODJ57847.1, ODJ57848.1, ODJ57849.1, ODJ57850.1, ODJ57851.1, ODJ57652.1 -> Iron-sulfur cluster assembly, and Sulfurtransferase activity
ODJ60493.1, sufB, sufU, sufS, sufD, sufC, ODJ57847.1, ODJ57848.1, ODJ57849.1, ODJ57850.1, ODJ57851.1 -> Iron-sulfur cluster assembly, and Aminoacyl-tRNA editing domain
sufB, sufU, sufS, sufD, sufC -> SUF system FeS cluster assembly, SufBD, and Cysteine desulfurase activity
ODJ57847.1, ODJ57848.1, ODJ57849.1, ODJ57850.1, ODJ57851.1 -> Iron-sulfur cluster assembly, and Aminoacyl-tRNA editing domain
pfpI, tpx, thiI, ODJ58131.1, ODJ57652.1 -> Sulfur relay system, and Antioxidant
ODJ59521.1, ODJ59522.1, ODJ59523.1, ODJ59878.1, ODJ59879.1 -> Mixed, incl. FAD binding domain, and Transcription regulator Rrf2-type, conserved site
glnK, amtB, ODJ57653.1, cymR, ODJ57655.1, ODJ57656.1 -> Mixed, incl. Nitrogen regulatory PII-like, alpha/beta, and Four-way junction helicase activity
tcyP, ODJ59795.1, ODJ60133.1, ODJ60204.1, ODJ58650.1, metP, metN, metQ, ODJ58869.1, chrB, chrA, ODJ58872.1, ODJ58891.1, ODJ58306.1, metQ-2, ODJ58308.1, metN-2, ODJ58310.1, yusI, ODJ58314.1, ODJ58412.1, ODJ58315.1, ODJ58330.1, ODJ58331.1, ODJ58332.1 -> Mixed, incl. NlpA lipoprotein, and Anion transmembrane transporter activity
ODJ60133.1, ODJ58650.1, metP, metN, metQ, ODJ58891.1, ODJ58306.1, metQ-2, ODJ58308.1, metN-2, ODJ58310.1, yusI, ODJ58314.1, ODJ58412.1, ODJ58315.1, ODJ58330.1, ODJ58331.1, ODJ58332.1 -> Mixed, incl. NlpA lipoprotein, and Methionine transport
